N-acetylneuraminate degradation in Butyricimonas faecihominis

Class: Amino-sugar metabolism. Proteins placed by automatic annotation (unreviewed entries).

Sub-pathway: D-fructose 6-phosphate from N-acetylneuraminate
Step 5 of 5: glucosamine-6-phosphate deaminase (EC 3.5.99.6). Genes: nagB (GGR14_002321, A0A7W6MZ62)
  alpha-D-glucosamine 6-phosphate + H2O = beta-D-fructose 6-phosphate + NH4(+) [RHEA:12172]
